Ether lipid metabolism - Mycobacterium florentinum
KEGG pathway mfj00565
Organism: Mycobacterium florentinum (Prokaryotes > Bacteria > Actinomycetota > Mycobacterium)
Genes are placed on KEGG's reference pathway by orthology. The organism may not use every step.
Class: Metabolism > Lipid metabolism

Reactions
  Acylglycerone phosphate => O-Alkylglycerone phosphate. Acylglycerone phosphate + Long-chain alcohol <=> O-Alkylglycerone phosphate + Long-chain acid anion (R04311, EC 2.5.1.26). Catalysed by alkyldihydroxyacetonephosphate synthase: MFLOJ_00390.
